Coenzyme metabolism > chlorophyll metabolism > chlorophyll biosynthesis > divinyl chlorophyllide-a 8-vinyl-reductase (DVR)
Cardamine hirsuta, MapMan bin assignment (PLAZA 5.0)

Identifier: 7.13.1.7
Parent bin: Coenzyme metabolism > chlorophyll metabolism > chlorophyll biosynthesis

Genes assigned to this bin (1):
- CARHR194360
